Nucleotide salvage pathway in Enterobacter cloacae ERR2221157
Subsystem of AGORA2 Enterobacter cloacae ERR2221157, a genome-scale metabolic model of Enterobacter cloacae ERR2221157, version 2.01. It holds 4 reactions and 4 genes.

- Adenine + 5-Phospho-alpha-D-ribose 1-diphosphate -> AMP + Diphosphate in the cytosol. Adenine Phosphoribosyltransferase (EC 2.4.2.7, 2.4.2.8), encoded by ERR2221157.contigs.RAST.CDS.3598.
- Guanine + 5-Phospho-alpha-D-ribose 1-diphosphate -> GMP + Diphosphate in the cytosol. Guanine Phosphoribosyltransferase (EC 2.4.2.22, 2.4.2.7, 2.4.2.8), encoded by ERR2221157.contigs.RAST.CDS.1116 or ERR2221157.contigs.RAST.CDS.3747.
- Hypoxanthine + 5-Phospho-alpha-D-ribose 1-diphosphate -> IMP + Diphosphate in the cytosol. Hypoxanthine Phosphoribosyltransferase (Hypoxanthine) (EC 2.4.2.8), encoded by ERR2221157.contigs.RAST.CDS.1116.
- 5-Phospho-alpha-D-ribose 1-diphosphate + uracil -> Diphosphate + UMP in the cytosol. uracil phosphoribosyltransferase (EC 2.4.2.9), encoded by ERR2221157.contigs.RAST.CDS.2250 and unknown gene.